EMBL GEMs Acinetobacter harbinensis HITLi 7: Methylglyoxal Metabolism
Organism: Acinetobacter harbinensis HITLi 7
4 reactions and 5 genes.
The model file names no subsystems; reactions are grouped by the subsystem or pathway that their identifiers have in BiGG, VMH, KEGG or MetaCyc, so a group may be only a fragment of its pathway.

1. Methylglyoxal synthase, EC 4.2.3.3
   Dihydroxyacetone phosphate → Methylglyoxal + Phosphate  (cytosol)
   Genes: WP_039621574.1 (can also be spontaneous)

2. Aldose reductase (methylglyoxal), EC 1.1.1.-
   H+ + Methylglyoxal + Nicotinamide adenine dinucleotide phosphate - reduced → Acetol + Nicotinamide adenine dinucleotide phosphate  (cytosol)
   Genes: WP_039622839.1

3. Lactoylglutathione lyase, EC 4.4.1.5
   Reduced glutathione + Methylglyoxal → (R)-S-Lactoylglutathione  (cytosol)
   Genes: WP_039622947.1

4. Hydroxyacylglutathione hydrolase, EC 3.1.2.6
   H2O + (R)-S-Lactoylglutathione → Reduced glutathione + H+ + D-Lactate  (cytosol)
   Genes: WP_039622774.1 or WP_039624241.1